Gut microbiome atlas model msp_1082: D-Glutamine and D-glutamate metabolism
Organism: unclassified Clostridiales 1 (metagenomic species pangenome msp_1082)
3 reactions.
The model file names no subsystems; reactions are grouped by the subsystem or pathway that their identifiers have in BiGG, VMH, KEGG or MetaCyc, so a group may be only a fragment of its pathway.

1. L-Glutamate racemase, EC 5.1.1.3
   L-Glutamate ⇌ D-Glutamate  (cytosol)

2. UDP-N-acetylmuramoyl-L-alanine:D-glutamate ligase(ADP-forming), EC 6.3.2.9
   ATP + D-Glutamate + UDP-N-acetylmuramoyl-L-alanine → ADP + Phosphate + H+ + UDP-N-acetylmuramoyl-L-alanyl-D-glutamate  (cytosol)

3. UDP-N-acetylmuramate:L-alanine ligase (ADP-forming), EC 6.3.2.8
   ATP + L-Alanine + UDP-MurNAc → ADP + Phosphate + H+ + UDP-N-acetylmuramoyl-L-alanine  (cytosol)